L-proline biosynthesis in Oryzias sinensis

Class: Amino-acid biosynthesis. Proteins placed by automatic annotation (unreviewed entries).

Sub-pathway: L-glutamate 5-semialdehyde from L-glutamate
Step 2 of 2: glutamate-5-semialdehyde dehydrogenase (EC 1.2.1.41); glutamate 5-kinase (EC 2.7.2.11). Genes: ENSOSIG00000015403.1 (A0A8C7YUE3), ENSOSIG00000013450.1 (A0A8C8DSB9)
  L-glutamate 5-semialdehyde + phosphate + NADP(+) = L-glutamyl 5-phosphate + NADPH + H(+) [RHEA:19541]
  L-glutamate + ATP = L-glutamyl 5-phosphate + ADP [RHEA:14877]

Sub-pathway: L-glutamate 5-semialdehyde from L-ornithine
Step 1 of 1: ornithine aminotransferase (EC 2.6.1.13). Genes: ENSOSIG00000016955.1 (A0A8C7YUT4)
  a 2-oxocarboxylate + L-ornithine = L-glutamate 5-semialdehyde + an L-alpha-amino acid [RHEA:13877]
  L-ornithine + 2-oxoglutarate = L-glutamate 5-semialdehyde + L-glutamate [RHEA:25160]

Sub-pathway: L-proline from L-glutamate 5-semialdehyde
Step 1 of 1: pyrroline-5-carboxylate reductase (EC 1.5.1.2). Genes: ENSOSIG00000005362.1 (A0A8C7X6X8), ENSOSIG00000005924.1 (A0A8C7X7M8), ENSOSIG00000011746.1 (A0A8C7Y5B0)
  L-proline + NAD(+) = (S)-1-pyrroline-5-carboxylate + NADH + 2 H(+) [RHEA:14105]
  L-proline + NADP(+) = (S)-1-pyrroline-5-carboxylate + NADPH + 2 H(+) [RHEA:14109]
Step 1 of 1: pyrroline-5-carboxylate reductase (EC 1.5.1.2). Genes: ENSOSIG00000005924.1 (A0A8C7X7S1)
  L-proline + NADP(+) = (S)-1-pyrroline-5-carboxylate + NADPH + 2 H(+) [RHEA:14109]
  L-proline + NAD(+) = (S)-1-pyrroline-5-carboxylate + NADH + 2 H(+) [RHEA:14105]
